Organism: Gossypium raimondii
Source: PlantGSEA

Genes (35):
- Gorai.001G057700
- Gorai.003G125700
- Gorai.011G189600
- Gorai.002G182700
- Gorai.003G102800
- Gorai.008G107300
- Gorai.011G062400
- Gorai.009G303400
- Gorai.005G179600
- Gorai.012G176500
- Gorai.008G148700
- Gorai.005G164600
- Gorai.002G068300
- Gorai.006G164800
- Gorai.008G018500
- Gorai.002G181700
- Gorai.010G101800
- Gorai.007G087900
- Gorai.006G066700
- Gorai.013G095700
- Gorai.007G362000
- Gorai.008G022600
- Gorai.013G177500
- Gorai.002G156800
- Gorai.002G176600
- Gorai.005G166500
- Gorai.002G156700
- Gorai.003G125900
- Gorai.007G043500
- Gorai.004G174000
- Gorai.008G155800
- Gorai.009G362000
- Gorai.001G023300
- Gorai.008G166000
- Gorai.011G029400

Set: MIRBASE_MIR157
Predicted targets of miR157
